L-lysine biosynthesis VI

Organism: Oryza punctata
Source: OpunctataCyc enzyme list, placed on PMN pathways by enzyme name (computationally predicted pathway/genome database)

Reactions in order:
1. L-aspartate + ATP => L-aspartyl-4-phosphate + ADP (EC 2.7.2.4; ASPARTATEKIN-RXN)
   enzyme: aspartate kinase, encoded by OPUNC08G10590, OPUNC09G03750, OPUNC01G41610, OPUNC03G38150, OPUNC07G09960
2. L-aspartyl-4-phosphate + NADPH + H+ <=> L-aspartate 4-semialdehyde + phosphate + NADP+ (EC 1.2.1.11; ASPARTATE-SEMIALDEHYDE-DEHYDROGENASE-RXN)
   enzyme: aspartate-semialdehyde dehydrogenase, encoded by OPUNC03G32010
3. pyruvate + L-aspartate 4-semialdehyde => (2S,4S)-4-hydroxy-2,3,4,5-tetrahydrodipicolinate + H2O + H+ (EC 4.3.3.7; DIHYDRODIPICSYN-RXN)
   enzyme: 4-hydroxy-tetrahydrodipicolinate synthase, encoded by OPUNC04G04600, OPUNC04G20150
4. (2S,4S)-4-hydroxy-2,3,4,5-tetrahydrodipicolinate + NAD(P)H + H+ => (S)-2,3,4,5-tetrahydrodipicolinate + NAD(P)+ + H2O (EC 1.17.1.8; RXN-14014)
   enzyme: 4-hydroxy-tetrahydrodipicolinate reductase, encoded by OPUNC02G13600, OPUNC03G01230, OPUNC03G01340, OPUNC03G09950
5. (S)-2,3,4,5-tetrahydrodipicolinate + L-glutamate + H2O + H+ <=> L,L-diaminopimelate + 2-oxoglutarate (EC 2.6.1.83; RXN-7737)
   enzyme: L,L-diaminopimelate aminotransferase, encoded by OPUNC09G12370, OPUNC03G06660, OPUNC03G13640
6. L,L-diaminopimelate => meso-diaminopimelate (EC 5.1.1.7; DIAMINOPIMEPIM-RXN)
   enzyme: diaminopimelate epimerase, encoded by OPUNC12G14640
7. meso-diaminopimelate + H+ => L-lysine + CO2 (EC 4.1.1.20; DIAMINOPIMDECARB-RXN)
   enzyme: diaminopimelate decarboxylase, encoded by OPUNC02G13530

Genes (17): OPUNC08G10590, OPUNC09G03750, OPUNC01G41610, OPUNC03G38150, OPUNC07G09960, OPUNC03G32010, OPUNC04G04600, OPUNC04G20150, OPUNC02G13600, OPUNC03G01230, OPUNC03G01340, OPUNC03G09950, OPUNC09G12370, OPUNC03G06660, OPUNC03G13640, OPUNC12G14640, OPUNC02G13530

Identifier: PWY-5097
Pathway class: L-lysine Biosynthesis
Part of: superpathway of L-lysine, L-threonine and L-methionine biosynthesis II
Evidence in the reference record: computational

Summary (from the reference record of this pathway):
Lysine biosynthesis in plants was thought to be identical to the prokaryotic DAP (diaminopimelate) pathway that uses N-succinylated intermediates [PMID 15652176] (See L-lysine biosynthesis I in MetaCyc). However the Arabidopsis genome does not contain a tetrahydrodipicolinate succinylase homolog catalyzing reaction EC 2.3.1.117. Further more, the Arabidopsis homologs of N-succinyldiaminopimelate-aminotransferase and N-succinyl-L-diaminopimelate desuccinylase, catalyzing the consequent steps 2.6.1.17 and 3.5.1.18, respectively, are not likely to function in lysine biosynthesis[PMID 15652176]. It suggested that plants may synthesize lysine via an enzyme that by pass the three reactions by directly converting tetrahydrodipicolinate to L,L-diaminopimelate. An recent article by Hudson and colleagues [PMID 16361515] indeed demonstrated that Arabidopsis has an functional L,L-diaminopimelate aminotransferase that fulfills the catalytic activity. In addition, this enzymatic activity was detected in several other plant species including soybean, spinach, and moss (P. patens) [PMID 16361515]. The Arabidopsis enzyme catalyzes a reversible reaction. Although the forward reaction towards lysine biosynthesis is unfavorable, the enzyme was shown to be involved in lysine biosynthesis under physiological conditions by functional complementation of the E.coli lysine biosynthesis double mutant of dapD and dapE. The first committed enzyme of lysine biosynthesis, dihydrodipicolinate synthase, is feedback regulated by lysine[PMID 8000011]. Its catalyzed reaction is the rate-limiting step for lysine biosynthesis. L,L-diaminopimelate aminotransferase may impose another regulation point of lysine biosynthesis. Using maize cultured embryo cells, it was shown that the overall rate of lysine synthesis is in the same range of the forward reaction catalyzed by L,L-diaminopimelate aminotransferase [PMID 16361515]. Lysine biosynthesis occurs within chloroplasts. No evidence exists for extra plastidic location of the pathway [PMID 15652176]. General Background Several pathways have been recognized in bacteria, most algae, fungi and higher plants for the biosynthesis of lysine. They are divided into two groups - the diaminopimelate (DAP) pathways, and the L-2-aminoadipate (AAA) pathways. In the pathways that belong to the DAP group, lysine is produced from aspartate (along with methionine, threonine and isoleucine). All of these pathways share the upper segments, which include the four steps required for conversion of L-aspartate to (S)-2,3,4,5-tetrahydrodipicolinate. They also share the last step, which is the conversion of the intermediate meso-diaminopimelate (D,L-DAP, or meso-DAP) to lysine. However, these pathways differ in the routes leading from (S)-2,3,4,5-tetrahydrodipicolinate to meso-diaminopimelate. The four variations include: (I) the succinylase variant (see L-lysine biosynthesis I), which involves succinylated intermediates. In this route (S)-2,3,4,5-tetrahydrodipicolinate is coverted to meso-diaminopimelate in four enzymatic steps. (II) the acetylase variant (see L-lysine biosynthesis II), which involves acetylated intermediates. This route also involves four enzymatic steps for the conversion of (S)-2,3,4,5-tetrahydrodipicolinate to meso-diaminopimelate. (III) the dehydrogenase variant (see L-lysine biosynthesis III), in which (S)-2,3,4,5-tetrahydrodipicolinate is converted to meso-diaminopimelate in a single enzymatic step. (IV) the diaminopimelate-aminotransferase variant (see L-lysine biosynthesis VI), in which (S)-2,3,4,5-tetrahydrodipicolinate is converted to meso-diaminopimelate in two steps. (VI) the L,L-diaminopimelate aminotransferase variant (this pathway), in which (S)-2,3,4,5-tetrahydrodipicolinate is converted to L,L-diaminopimelate in a single step. In addition to lysine, the pathways in this group also produce meso-DAP, which is an important metabolite on its own (for example, as a constituent of bacterial cell wall peptidoglycan). The two other pathways belong to the L-2-aminoadipate group. They are found in organisms that have no requirement for meso-DAP, as it is not a component of their cell walls. These pathways also share the first segments, leading to the synthesis of the intermediate α-aminoadipate. However, in yeast and fungi, as well as Euglena, the pathway continues with the key enzyme α-aminoadipate reductase, leading to the intermediate saccharopine (see L-lysine biosynthesis IV), while in prokaryotes the pathway continues in a path similar to bacterial arginine biosynthesis (see L-lysine biosynthesis V). Most of the bacteria which have been investigated in detail appear to utilize only one of these pathways [PMID 1906065]. A few exceptions include Paenibacillus macerans, in which variants (II) and (III) seem to coexist, and Corynebacterium glutamicum, in which variant (I) and (III) coexist [PMID 1906065]. Lysine is one of the 10 essential amino acids that mammals are unable to synthesize, and must therefore acquire in their diets.
